Escherichia coli 2017.15.01CC

Carbohydrate-active enzymes of this genome, by CAZy family (locus or protein name [GenBank protein]).
Taxonomy ID: 562
Lineage: cellular organisms; Bacteria; Pseudomonadati; Pseudomonadota; Gammaproteobacteria; Enterobacterales; Enterobacteriaceae; Escherichia
Glycoside Hydrolases (GH) in 53 proteins; GlycosylTransferases (GT) in 41 proteins; Carbohydrate Esterases (CE) in 5 proteins; Carbohydrate-Binding Modules (CBM) in 8 proteins

GH1 (4): VEGS12_43220 (BglB) [BBP15006.1]; VEGS12_20940 (CelA) [BBP12778.1]; VEGS12_33060 [BBP13990.1]; VEGS12_35060 [BBP14190.1]
GH2 (3): VEGS12_08640 (LacZ) [BBP11548.1]; VEGS12_22120 (UidA) [BBP12896.1]; VEGS12_36890 (EbgA) [BBP14373.1]
GH3 (2): VEGS12_16050 (NagZ) [BBP12289.1]; VEGS12_26920 [BBP13376.1]
GH4 (4): VEGS12_02330 [BBP10917.1]; VEGS12_42830 (fragment) [BBP14967.1]; VEGS12_23280 [BBP13012.1]; VEGS12_42840 (GlvG) (fragment) [BBP14968.1]
GH8 (1): VEGS12_41210 (BcsZ) [BBP14805.1]
GH13 (4): VEGS12_03550 (TreC) [BBP11039.1]; VEGS12_17820 [BBP12466.1]; VEGS12_41650 (MalS) [BBP14849.1]; VEGS12_25160 (AmyA) [BBP13200.1]
GH19 (1): VEGS12_30930 [BBP13777.1]
GH23 (4): VEGS12_04820 (SlT) [BBP11166.1]; VEGS12_31900 (MltF) [BBP13874.1]; VEGS12_35700 (MltC) [BBP14254.1]; VEGS12_16660 (EmtA) [BBP12350.1]
GH23+CBM50+CBM50 (1): VEGS12_06950 (MltD) [BBP11379.1]
GH24 (3): VEGS12_13390 (R) [BBP12023.1]; VEGS12_18500 (RrrD) [BBP12534.1]; VEGS12_21390 [BBP12823.1]
GH25 (1): VEGS12_26600 [BBP13344.1]
GH31 (2): VEGS12_44650 (YihQ) [BBP15149.1]; VEGS12_42570 [BBP14941.1]
GH32 (2): VEGS12_07720 (CscA) [BBP11456.1]; VEGS12_29550 [BBP13639.1]
GH36 (1): VEGS12_07700 [BBP11454.1]
GH37 (2): VEGS12_16700 (TreA) [BBP12354.1]; VEGS12_41090 (TreF) [BBP14793.1]
GH38 (1): VEGS12_12060 [BBP11890.1]
GH63 (1): VEGS12_36930 [BBP14377.1]
GH65 (1): VEGS12_17890 [BBP12473.1]
GH73 (1): VEGS12_15800 (FlgJ) [BBP12264.1]
GH77 (1): VEGS12_39980 (MalQ) [BBP14682.1]
GH102 (1): VEGS12_34130 (MltA) [BBP14097.1]
GH103 (1): VEGS12_32910 (MltB) [BBP13975.1]
GH104 (2): VEGS12_00130 [BBP10697.1]; VEGS12_29180 [BBP13602.1]
GH186 (2): VEGS12_15490 (MdoG) [BBP12233.1]; VEGS12_19290 (MdoD) [BBP12613.1]
GHnc (3): VEGS12_41640 [BBP14848.1]; VEGS12_34510 (fragment) [BBP14135.1]; VEGS12_15950 (YceG) [BBP12279.1]
GT2 (11): VEGS12_07650 [BBP11449.1]; VEGS12_42170 (YibD) [BBP14901.1]; VEGS12_26000 [BBP13284.1]; VEGS12_15500 (MdoH) [BBP12234.1]; VEGS12_26020 [BBP13286.1]; VEGS12_26170 (WcaE) [BBP13301.1]; VEGS12_41230 (BcsA) [BBP14807.1]; VEGS12_42240 (WaaV) [BBP14908.1]; VEGS12_28070 (ArnC) [BBP13491.1]; VEGS12_26210 [BBP13305.1]; VEGS12_08800 (YaiP) [BBP11564.1]
GT4 (4): VEGS12_42300 [BBP14914.1]; VEGS12_26120 (WcaI) [BBP13296.1]; VEGS12_26060 (WcaL) [BBP13290.1]; VEGS12_25980 [BBP13282.1]
GT5 (1): VEGS12_40120 (GlgA) [BBP14696.1]
GT8 (3): VEGS12_42270 (RfaJ) [BBP14911.1]; VEGS12_42250 (WaaW) [BBP14909.1]; VEGS12_42280 (WaaO) [BBP14912.1]
GT9 (3): VEGS12_42220 (WaaC) [BBP14906.1]; VEGS12_42310 (fragment) [BBP14915.1]; VEGS12_42210 (WaaF) [BBP14905.1]
GT19 (1): VEGS12_06690 (LpxB) [BBP11353.1]
GT20 (1): VEGS12_24890 (OtsA) [BBP13173.1]
GT26 (1): VEGS12_43900 (WecG) [BBP15074.1]
GT28 (1): VEGS12_05780 (MurG) [BBP11262.1]
GT30 (1): VEGS12_42320 [BBP14916.1]
GT35 (2): VEGS12_39990 [BBP14683.1]; VEGS12_40110 (GlgP) [BBP14695.1]
GT51 (4): VEGS12_06380 (MrcB) [BBP11322.1]; VEGS12_39770 (MrcA) [BBP14661.1]; VEGS12_31500 [BBP13834.1]; VEGS12_38190 (MtgA) [BBP14503.1]
GT56 (1): VEGS12_43880 (WecF) [BBP15072.1]
GT83 (1): VEGS12_28100 (ArnT) [BBP13494.1]
GT119 (2): VEGS12_11250 (MrdB) [BBP11809.1]; VEGS12_05770 (FtsW) [BBP11261.1]
GT120 (1): VEGS12_43890 (WzyE) [BBP15073.1]
GT121 (1): VEGS12_42230 (WaaL) [BBP14907.1]
GTnc (2): VEGS12_26190 [BBP13303.1]; VEGS12_10520 (NfrB) [BBP11736.1]
CE4+GH153 (1): VEGS12_07640 (PgaB) [BBP11448.1]
CE8 (1): VEGS12_12400 (YbhC) [BBP11924.1]
CE9 (2): VEGS12_37480 [BBP14432.1]; VEGS12_11570 (NagA) [BBP11841.1]
CE11 (1): VEGS12_05840 (LpxC) [BBP11268.1]
CBM34+GH13 (1): VEGS12_09160 [BBP11600.1]
CBM48+GH13 (2): VEGS12_40150 (GlgB) [BBP14699.1]; VEGS12_40140 (GlgX) [BBP14698.1]
CBM50 (4): VEGS12_33380 (NlpD) [BBP14022.1]; VEGS12_34700 [BBP14154.1]; VEGS12_32610 [BBP13945.1]; VEGS12_24510 (MepM) [BBP13135.1]